DTTP biosynthesis in Shinella fusca

Class: Pyrimidine metabolism. Proteins placed by automatic annotation (unreviewed entries).

Member: thymidylate synthase (EC 2.1.1.45). Genes: thyA (HNQ66_000266, A0A7W7YRA4)
  dUMP + (6R)-5,10-methylene-5,6,7,8-tetrahydrofolate = 7,8-dihydrofolate + dTMP [RHEA:12104]
